Aminobenzoate degradation in unclassified Clostridiales 4 (metagenomic species pangenome msp_0556)
Subsystem of Gut microbiome atlas model msp_0556, a genome-scale metabolic model of unclassified Clostridiales 4 (metagenomic species pangenome msp_0556). It holds 3 reactions.
The model file names no subsystems; reactions are grouped by the subsystem or pathway that their identifiers have in BiGG, VMH, KEGG or MetaCyc, so a group may be only a fragment of its pathway.

reaction | equation | compartment | EC | gene rule | PMID
rxn02166: 4-Nitrophenyl phosphate phosphohydrolase | H2O + 4-Nitrophenyl phosphate -> Phosphate + H+ + PNP | cytosol | 3.1.3.1, 3.1.3.2, 3.1.3.41 | - | -
rxn02808: anthranilyl-CoA,NADH:oxygen oxidoreductase (de-aromatizing) | 2 NADH + O2 + 2 H+ + Anthranilyl-CoA -> H2O + 2 NAD + 2-Amino-5-oxo-cyclohex-1-enecarboxy-CoA | cytosol | 1.14.13.40 | - | -
rxn02809: anthranilyl-CoA,NADH:oxygen oxidoreductase (de-aromatizing) | 2 NADPH + O2 + 2 H+ + Anthranilyl-CoA -> H2O + 2 NADP + 2-Amino-5-oxo-cyclohex-1-enecarboxy-CoA | cytosol | 1.14.13.40 | - | -